Organism: Streptomyces indicus. Proteins placed by automatic annotation (unreviewed entries).

Sub-pathway: 2-hydroxy-3-oxobutyl phosphate from D-ribulose 5-phosphate
Step 1 of 1: 3,4-dihydroxy-2-butanone-4-phosphate synthase (EC 4.1.99.12); GTP cyclohydrolase II (EC 3.5.4.25). Genes: ribBA (SAMN05421806_10369, A0A1G8X904)
  D-ribulose 5-phosphate = (2S)-2-hydroxy-3-oxobutyl phosphate + formate + H(+) [RHEA:18457]
  GTP + 4 H2O = 2,5-diamino-6-hydroxy-4-(5-phosphoribosylamino)-pyrimidine + formate + 2 phosphate + 3 H(+) [RHEA:23704]

Sub-pathway: 5-amino-6-(D-ribitylamino)uracil from GTP
Step 2 of 4: diaminohydroxyphosphoribosylaminopyrimidine deaminase (EC 3.5.4.26); 5-amino-6-(5-phosphoribosylamino)uracil reductase (EC 1.1.1.193). Genes: SAMN05421806_10372 (A0A1G8X8Q6)
  2,5-diamino-6-hydroxy-4-(5-phosphoribosylamino)-pyrimidine + H2O + H(+) = 5-amino-6-(5-phospho-D-ribosylamino)uracil + NH4(+) [RHEA:21868]
  5-amino-6-(5-phospho-D-ribitylamino)uracil + NADP(+) = 5-amino-6-(5-phospho-D-ribosylamino)uracil + NADPH + H(+) [RHEA:17845]

Sub-pathway: riboflavin from 2-hydroxy-3-oxobutyl phosphate and 5-amino-6-(D-ribitylamino)uracil
Step 1 of 2: 6,7-dimethyl-8-ribityllumazine synthase (EC 2.5.1.78). Genes: ribH (SAMN05421806_10368, A0A1G8X9B7)
  (2S)-2-hydroxy-3-oxobutyl phosphate + 5-amino-6-(D-ribitylamino)uracil = 6,7-dimethyl-8-(1-D-ribityl)lumazine + phosphate + 2 H2O + H(+) [RHEA:26152]

Pathway: riboflavin biosynthesis (cofactor biosynthesis) in Streptomyces indicus.
